# Acarbose and validamycin biosynthesis - Acidaminococcus fermentans
KEGG pathway afn00525
Organism: Acidaminococcus fermentans (Prokaryotes > Bacteria > other Bacillota > Acidaminococcus)
Projected from a reference pathway through KEGG orthologs, so not all of it need apply to this organism.
Class: Metabolism > Biosynthesis of other secondary metabolites

[Reactions]
D-Glucose 1-phosphate => dTDP-glucose. dTTP + D-Glucose 1-phosphate <=> Diphosphate + dTDP-glucose (R02328, EC 2.7.7.24). Catalysed by glucose-1-phosphate thymidylyltransferase: Acfer_0576.
dTDP-glucose => dTDP-4-oxo-6-deoxy-D-glucose. dTDP-glucose <=> dTDP-4-oxo-6-deoxy-D-glucose + H2O (R06513, EC 4.2.1.46). Catalysed by dTDP-glucose 4,6-dehydratase: Acfer_0578.

[Compounds on the reference map, across all species]
D-Glucose 1-phosphate; dTDP-glucose; dTDP-4-amino-4,6-dideoxy-D-glucose; Acarbose; dTDP-4-oxo-6-deoxy-D-glucose; Validamycin A; 2-epi-5-epi-Valiolone; 2-epi-5-epi-Valiolone 7-phosphate; 5-epi-Valiolone 7-phosphate; 5-epi-Valiolone; 2-Keto-5-epi-valiolone; Valienone; Valienone 7-phosphate; Salbostatin; Cetoniacytone A; Validoxylamine A; alpha-D-Sedoheptulopyranose 7-phosphate; Acarbose 7IV-phosphate; 5-epi-Valiolol 7-phosphate; 1-epi-Valienol 7-phosphate; 1,7-Diphospho-1-epi-valienol; NDP-1-epi-valienol 7-phosphate; dTDP-acarviose-7-phosphate; 1-epi-Valienol 1-phosphate; NDP-1-epi-valienol; Salbostatin 6'-phosphate; Validamine 7-phosphate; Validone 7-phosphate; Validoxylamine A 7'-phosphate; 2-Amino-5-epi-valiolone; 2-Aminovalienone; Cetoniacytone B; Validamycin B; Valienol 1-phosphate; GDP-valienol; Valienol 7-phosphate

[Related pathways]
Pentose phosphate pathway; Amino sugar and nucleotide sugar metabolism
